AGORA2 Enterococcus flavescens ERR2221217: Glycolysis/gluconeogenesis
Organism: Enterococcus flavescens ERR2221217
30 reactions and 59 genes.

reaction | equation | compartment | EC | gene rule | PMID
6PHBG: 6-phospho-beta-glucosidase | H2O + Salicin 6-phosphate => 2-(Hydroxymethyl)phenol + D-Glucose 6-phosphate | cytosol | 3.2.1.86 | ERR2221217.contigs.RAST.CDS.644 or ERR2221217.contigs.RAST.CDS.2814 or ERR2221217.contigs.RAST.CDS.792 or ERR2221217.contigs.RAST.CDS.227 or ERR2221217.contigs.RAST.CDS.1325 or ERR2221217.contigs.RAST.CDS.1000 or ERR2221217.contigs.RAST.CDS.2663 or ERR2221217.contigs.RAST.CDS.999 or ERR2221217.contigs.RAST.CDS.3491 or ERR2221217.contigs.RAST.CDS.734 or ERR2221217.contigs.RAST.CDS.767 or ERR2221217.contigs.RAST.CDS.1329 or ERR2221217.contigs.RAST.CDS.2772 or ERR2221217.contigs.RAST.CDS.375 or ERR2221217.contigs.RAST.CDS.813 or ERR2221217.contigs.RAST.CDS.2662 or ERR2221217.contigs.RAST.CDS.2858 or ERR2221217.contigs.RAST.CDS.2857 or ERR2221217.contigs.RAST.CDS.3470 or ERR2221217.contigs.RAST.CDS.366 or ERR2221217.contigs.RAST.CDS.638 or ERR2221217.contigs.RAST.CDS.386 | -
G6PI: alpha-D-Glucose 6-phosphate ketol-isomerase | D-Glucose 6-phosphate <=> beta-D-glucose 6-phosphate | cytosol | 5.3.1.9 | ERR2221217.contigs.RAST.CDS.1152 | -
G6PI3: beta-D-Glucose 6-phosphate ketol-isomerase | beta-D-glucose 6-phosphate <=> D-Fructose 6-phosphate | cytosol | 5.3.1.9 | ERR2221217.contigs.RAST.CDS.1152 | -
PFK: Phosphofructokinase | ATP + D-Fructose 6-phosphate => ADP + D-Fructose 1,6-bisphosphate + H+ | cytosol | 2.7.1.11 | ERR2221217.contigs.RAST.CDS.1168 | -
FBA: Fructose-Bisphosphate Aldolase | D-Fructose 1,6-bisphosphate <=> Dihydroxyacetone phosphate + Glyceraldehyde 3-phosphate | cytosol | 4.1.2.13 | ERR2221217.contigs.RAST.CDS.2518 or ERR2221217.contigs.RAST.CDS.1676 or ERR2221217.contigs.RAST.CDS.1418 | -
TPI: Triose-Phosphate Isomerase | Dihydroxyacetone phosphate <=> Glyceraldehyde 3-phosphate | cytosol | 5.3.1.1 | ERR2221217.contigs.RAST.CDS.2519 or ERR2221217.contigs.RAST.CDS.305 | -
GAPD: Glyceraldehyde-3-Phosphate Dehydrogenase | Glyceraldehyde 3-phosphate + NAD+ + phosphate <=> 3-Phospho-D-glyceroyl phosphate + H+ + NADH | cytosol | 1.2.1.12, 1.2.1.59 | ERR2221217.contigs.RAST.CDS.1891 or ERR2221217.contigs.RAST.CDS.303 | -
PGK: Phosphoglycerate Kinase | 3-Phospho-D-glycerate + ATP <=> 3-Phospho-D-glyceroyl phosphate + ADP | cytosol | 2.7.2.3 | ERR2221217.contigs.RAST.CDS.304 | -
FBP: Fructose-Bisphosphatase | D-Fructose 1,6-bisphosphate + H2O => D-Fructose 6-phosphate + phosphate | cytosol | 3.1.3.11 | ERR2221217.contigs.RAST.CDS.3552 | -
PGI: Glucose-6-Phosphate Isomerase | D-Glucose 6-phosphate <=> D-Fructose 6-phosphate | cytosol | 5.3.1.9 | ERR2221217.contigs.RAST.CDS.1152 | -
PGMT2: phosphoglucomutase | beta D-Glucose 1-phosphate <=> beta-D-glucose 6-phosphate | cytosol | 5.4.2.2 | ERR2221217.contigs.RAST.CDS.1427 or ERR2221217.contigs.RAST.CDS.613 | -
PGMT: Phosphoglucomutase | D-Glucose 1-phosphate <=> D-Glucose 6-phosphate | cytosol | 5.4.2.2, 5.4.2.5, 5.4.2.8 | ERR2221217.contigs.RAST.CDS.2658 | -
6PHBG2: Salicin 6 phosphate glucohydrolase | H2O + Salicin 6-phosphate => 2-(Hydroxymethyl)phenol + beta-D-glucose 6-phosphate | cytosol | 3.2.1.86 | ERR2221217.contigs.RAST.CDS.375 or ERR2221217.contigs.RAST.CDS.813 or ERR2221217.contigs.RAST.CDS.2858 or ERR2221217.contigs.RAST.CDS.2662 or ERR2221217.contigs.RAST.CDS.638 or ERR2221217.contigs.RAST.CDS.386 or ERR2221217.contigs.RAST.CDS.3470 or ERR2221217.contigs.RAST.CDS.2857 or ERR2221217.contigs.RAST.CDS.366 or ERR2221217.contigs.RAST.CDS.792 or ERR2221217.contigs.RAST.CDS.227 or ERR2221217.contigs.RAST.CDS.644 or ERR2221217.contigs.RAST.CDS.2814 or ERR2221217.contigs.RAST.CDS.1325 or ERR2221217.contigs.RAST.CDS.3491 or ERR2221217.contigs.RAST.CDS.734 or ERR2221217.contigs.RAST.CDS.999 or ERR2221217.contigs.RAST.CDS.2663 or ERR2221217.contigs.RAST.CDS.1000 or ERR2221217.contigs.RAST.CDS.1329 or ERR2221217.contigs.RAST.CDS.2772 or ERR2221217.contigs.RAST.CDS.767 | -
AB6PGH: Arbutin 6-phosphate glucohydrolase | Arbutin 6-phosphate + H2O => D-Glucose 6-phosphate + Hydroquinone | cytosol | 3.2.1.86 | ERR2221217.contigs.RAST.CDS.386 or ERR2221217.contigs.RAST.CDS.638 or ERR2221217.contigs.RAST.CDS.3470 or ERR2221217.contigs.RAST.CDS.366 or ERR2221217.contigs.RAST.CDS.2857 or ERR2221217.contigs.RAST.CDS.2858 or ERR2221217.contigs.RAST.CDS.2662 or ERR2221217.contigs.RAST.CDS.813 or ERR2221217.contigs.RAST.CDS.375 or ERR2221217.contigs.RAST.CDS.2772 or ERR2221217.contigs.RAST.CDS.1329 or ERR2221217.contigs.RAST.CDS.767 or ERR2221217.contigs.RAST.CDS.3491 or ERR2221217.contigs.RAST.CDS.734 or ERR2221217.contigs.RAST.CDS.999 or ERR2221217.contigs.RAST.CDS.1000 or ERR2221217.contigs.RAST.CDS.2663 or ERR2221217.contigs.RAST.CDS.1325 or ERR2221217.contigs.RAST.CDS.227 or ERR2221217.contigs.RAST.CDS.792 or ERR2221217.contigs.RAST.CDS.2814 or ERR2221217.contigs.RAST.CDS.644 | -
AB6PGH2: Arbutin 6-phosphate glucohydrolase | Arbutin 6-phosphate + H2O => beta-D-glucose 6-phosphate + Hydroquinone | cytosol | 3.2.1.86 | ERR2221217.contigs.RAST.CDS.3470 or ERR2221217.contigs.RAST.CDS.366 or ERR2221217.contigs.RAST.CDS.2857 or ERR2221217.contigs.RAST.CDS.638 or ERR2221217.contigs.RAST.CDS.386 or ERR2221217.contigs.RAST.CDS.2662 or ERR2221217.contigs.RAST.CDS.2858 or ERR2221217.contigs.RAST.CDS.813 or ERR2221217.contigs.RAST.CDS.375 or ERR2221217.contigs.RAST.CDS.767 or ERR2221217.contigs.RAST.CDS.1329 or ERR2221217.contigs.RAST.CDS.2772 or ERR2221217.contigs.RAST.CDS.1000 or ERR2221217.contigs.RAST.CDS.999 or ERR2221217.contigs.RAST.CDS.2663 or ERR2221217.contigs.RAST.CDS.734 or ERR2221217.contigs.RAST.CDS.3491 or ERR2221217.contigs.RAST.CDS.1325 or ERR2221217.contigs.RAST.CDS.644 or ERR2221217.contigs.RAST.CDS.2814 or ERR2221217.contigs.RAST.CDS.792 or ERR2221217.contigs.RAST.CDS.227 | -
ALCD2x: alcohol dehydrogenase (ethanol) | Ethanol + NAD+ <=> Acetaldehyde + H+ + NADH | cytosol | 1.1.1.1, 1.1.1.71 | ERR2221217.contigs.RAST.CDS.2424 or ERR2221217.contigs.RAST.CDS.1111 or ERR2221217.contigs.RAST.CDS.2324 or ERR2221217.contigs.RAST.CDS.3152 or ERR2221217.contigs.RAST.CDS.1253 | -
BGLA1: 6-phospho-beta-glucosidase | 6-Phospho-beta-D-glucosyl-(1,4)-D-glucose + H2O => D-Glucose 6-phosphate + D-glucose | cytosol | 3.2.1.86 | ERR2221217.contigs.RAST.CDS.366 or ERR2221217.contigs.RAST.CDS.3470 or ERR2221217.contigs.RAST.CDS.2857 or ERR2221217.contigs.RAST.CDS.386 or ERR2221217.contigs.RAST.CDS.638 or ERR2221217.contigs.RAST.CDS.2662 or ERR2221217.contigs.RAST.CDS.2858 or ERR2221217.contigs.RAST.CDS.813 or ERR2221217.contigs.RAST.CDS.375 or ERR2221217.contigs.RAST.CDS.767 or ERR2221217.contigs.RAST.CDS.2772 or ERR2221217.contigs.RAST.CDS.1329 or ERR2221217.contigs.RAST.CDS.999 or ERR2221217.contigs.RAST.CDS.2663 or ERR2221217.contigs.RAST.CDS.1000 or ERR2221217.contigs.RAST.CDS.734 or ERR2221217.contigs.RAST.CDS.3491 or ERR2221217.contigs.RAST.CDS.1325 or ERR2221217.contigs.RAST.CDS.2814 or ERR2221217.contigs.RAST.CDS.644 or ERR2221217.contigs.RAST.CDS.227 or ERR2221217.contigs.RAST.CDS.792 | -
GALM1r: aldose 1-epimerase (glucose), reversible | beta D-glucose <=> D-glucose | cytosol | 5.1.3.3 | ERR2221217.contigs.RAST.CDS.1081 | -
HEX1: Hexokinase (D-Glucose:ATP) | ATP + D-glucose => ADP + D-Glucose 6-phosphate + H+ | cytosol | 2.7.1.1, 2.7.1.2 | ERR2221217.contigs.RAST.CDS.2045 | -
ENO: Enolase | D-Glycerate 2-phosphate <=> H2O + Phosphoenolpyruvate | cytosol | 4.2.1.11 | ERR2221217.contigs.RAST.CDS.306 | -
PYK: Pyruvate Kinase | ADP + H+ + Phosphoenolpyruvate => ATP + Pyruvate | cytosol | 2.7.1.40 | ERR2221217.contigs.RAST.CDS.1169 | -
LDH_L: L-Lactate Dehydrogenase | L-lactate + NAD+ <=> H+ + NADH + Pyruvate | cytosol | 1.1.1.27 | ERR2221217.contigs.RAST.CDS.2934 or ERR2221217.contigs.RAST.CDS.315 | -
PPDK: Pyruvate,phosphate dikinase. | ATP + phosphate + Pyruvate => AMP + H+ + Phosphoenolpyruvate + Diphosphate | cytosol | 2.7.9.1 | ERR2221217.contigs.RAST.CDS.3549 | -
FRUK: fructose-1-phosphate kinase | ATP + D-Fructose 1-phosphate => ADP + D-Fructose 1,6-bisphosphate + H+ | cytosol | 2.7.1.56 | ERR2221217.contigs.RAST.CDS.900 and (ERR2221217.contigs.RAST.CDS.131 or ERR2221217.contigs.RAST.CDS.3231) | -
GLGC: glucose-1-phosphate adenylyltransferase | ATP + D-Glucose 1-phosphate + H+ => ADP alpha-D-glucoside(2-) + Diphosphate | cytosol | 2.7.7.27 | ERR2221217.contigs.RAST.CDS.2167 and ERR2221217.contigs.RAST.CDS.2168 | -
HEXb: ATPD-glucose 6-phosphotransferase | ATP + beta D-glucose => ADP + beta-D-glucose 6-phosphate + H+ | cytosol | 2.7.1.1 | ERR2221217.contigs.RAST.CDS.2045 | -
PDHbr: pyruvate dehydrogenase (dihydrolipoamide) reversible | S-Acetyldihydrolipoamide + CoA <=> Acetyl-CoA + dihydrolipoamide | cytosol | 2.3.1.12 | ERR2221217.contigs.RAST.CDS.2357 | -
PDHc: pyruvate dehydrogenase (dihydrolipoamide dehydrogenase) | dihydrolipoamide + NAD+ => H+ + lipoamide + NADH | cytosol | 1.8.1.4 | ERR2221217.contigs.RAST.CDS.8 or ERR2221217.contigs.RAST.CDS.2358 or ERR2221217.contigs.RAST.CDS.113 | -
PFK_2: Phosphofructokinase | ATP + D-Tagatose 6-phosphate => ADP + H+ + D-Tagatose 1,6-biphosphate | cytosol | 2.7.1.11 | (ERR2221217.contigs.RAST.CDS.900 and (ERR2221217.contigs.RAST.CDS.131 or ERR2221217.contigs.RAST.CDS.3231)) or ERR2221217.contigs.RAST.CDS.1168 | -
PGM: Phosphoglycerate Mutase | D-Glycerate 2-phosphate <=> 3-Phospho-D-glycerate | cytosol | 5.4.2.1, 5.4.2.11, 5.4.2.12 | ERR2221217.contigs.RAST.CDS.2398 or ERR2221217.contigs.RAST.CDS.3407 | -